Cysteine and methionine metabolism - Corynebacterium sphenisci
KEGG pathway csph00270
Organism: Corynebacterium sphenisci (Prokaryotes > Bacteria > Actinomycetota > Corynebacterium)
Genes are placed on KEGG's reference pathway by orthology. The organism may not use every step.
Class: Metabolism > Amino acid metabolism

Cysteine and methionine are sulfur-containing amino acids. Cysteine is synthesized from serine through different pathways in different organism groups. In bacteria and plants, cysteine is converted from serine (via acetylserine) by transfer of hydrogen sulfide. In animals, methionine-derived homocysteine is used as sulfur source and its condensation product with serine (cystathionine) is converted to cysteine. Cysteine is metabolized to pyruvate in multiple routes. Methionine is an essential amino acid, which animals cannot synthesize. In bacteria and plants, methionine is synthesized from aspartate. S-Adenosylmethionine (SAM), synthesized from methionine and ATP, is a methyl group donor in many important transfer reactions including DNA methylation for regulation of gene expression. SAM may also be used to regenerate methionine in the methionine salvage pathway.

Cysteine biosynthesis, serine => cysteine (module M00021, complete in this genome):
Step 1: L-Serine <=> O-Acetyl-L-serine. L-Serine + Acetyl-CoA <=> O-Acetyl-L-serine + CoA (R00586, EC 2.3.1.30). Catalysed by serine O-acetyltransferase: CSPHI_09955.
Step 2: O-Acetyl-L-serine + Hydrogen sulfide => L-Cysteine. O-Acetyl-L-serine + Hydrogen sulfide <=> L-Cysteine + Acetate (R00897, EC 2.5.1.47). Catalysed by cysteine synthase: CSPHI_09950.

Methionine biosynthesis, aspartate => homoserine => methionine (module M00017, partly present):
Step 1: L-Aspartate => 4-Phospho-L-aspartate. ATP + L-Aspartate <=> ADP + 4-Phospho-L-aspartate (R00480, EC 2.7.2.4). Catalysed by aspartate kinase: CSPHI_00645.
Step 2: 4-Phospho-L-aspartate => L-Aspartate 4-semialdehyde. L-Aspartate 4-semialdehyde + Orthophosphate + NADP+ <=> 4-Phospho-L-aspartate + NADPH + H+ (R02291, EC 1.2.1.11). Catalysed by aspartate-semialdehyde dehydrogenase: CSPHI_00650.
Step 3: L-Aspartate 4-semialdehyde <=> L-Homoserine. L-Homoserine + NAD+ <=> L-Aspartate 4-semialdehyde + NADH + H+ (R01773, EC 1.1.1.3). Catalysed by homoserine dehydrogenase: CSPHI_04305. Alternatively: L-Homoserine + NADP+ <=> L-Aspartate 4-semialdehyde + NADPH + H+ (R01775, EC 1.1.1.3). Catalysed by homoserine dehydrogenase: CSPHI_04305.
Step 4: L-Homoserine <=> O-Succinyl-L-homoserine. Succinyl-CoA + L-Homoserine <=> CoA + O-Succinyl-L-homoserine (R01777, EC 2.3.1.46). Catalysed by homoserine O-acetyltransferase/O-succinyltransferase: CSPHI_02320.
Step 5: O-Succinyl-L-homoserine => L-Cystathionine. Reaction R03260. No gene is listed for this step.
Step 6: From the product of step 3: L-Homoserine => O-Phospho-L-homoserine. ATP + L-Homoserine <=> ADP + O-Phospho-L-homoserine (R01771, EC 2.7.1.39). Catalysed by homoserine kinase: CSPHI_04310.
Step 7: O-Phospho-L-homoserine => L-Cystathionine. Reaction R13363. No gene is listed for this step.
Step 8: L-Cystathionine => L-Homocysteine. L-Cystathionine + H2O <=> L-Homocysteine + Ammonia + Pyruvate (R01286, EC 4.4.1.13). Catalysed by cysteine-S-conjugate beta-lyase: CSPHI_08710.
Step 9: L-Homocysteine => L-Methionine. 5-Methyltetrahydrofolate + L-Homocysteine <=> Tetrahydrofolate + L-Methionine (R00946, EC 2.1.1.13). Catalysed by 5-methyltetrahydrofolate--homocysteine methyltransferase: CSPHI_06650. Alternatively: 5-Methyltetrahydropteroyltri-L-glutamate + L-Homocysteine <=> Tetrahydropteroyltri-L-glutamate + L-Methionine (R04405, EC 2.1.1.14). Catalysed by 5-methyltetrahydropteroyltriglutamate--homocysteine methyltransferase: CSPHI_08175.

Methionine degradation (module M00035, partly present):
Step 1: L-Methionine => S-Adenosyl-L-methionine. Orthophosphate + Diphosphate + S-Adenosyl-L-methionine <=> ATP + L-Methionine + H2O (R00177, EC 2.5.1.6). Catalysed by S-adenosylmethionine synthetase: CSPHI_06295.
Step 2: S-Adenosyl-L-methionine => S-Adenosyl-L-homocysteine. Reaction R04858. No gene is listed for this step.
Step 3: S-Adenosyl-L-homocysteine => L-Homocysteine. S-Adenosyl-L-homocysteine + H2O <=> Adenosine + L-Homocysteine (R00192, EC 3.13.2.1). Catalysed by adenosylhomocysteinase: CSPHI_02650.
Step 4: L-Serine + L-Homocysteine => L-Cystathionine. Reaction R01290. No gene is listed for this step.

Further reactions:
  5'-Methylthioadenosine => 5-Methylthio-D-ribose. 5'-Methylthioadenosine + H2O <=> Adenine + 5-Methylthio-D-ribose (R01401, EC 3.2.2.9). Catalysed by adenosylhomocysteine nucleosidase: CSPHI_09155.
  5'-Methylthioadenosine => S-Methyl-5-thio-D-ribose 1-phosphate. 5'-Methylthioadenosine + Orthophosphate <=> Adenine + S-Methyl-5-thio-D-ribose 1-phosphate (R01402, EC 2.4.2.28). Catalysed by purine-nucleoside/S-methyl-5'-thioadenosine phosphorylase / adenosine deaminase: CSPHI_07815.
  S-Adenosyl-L-homocysteine => S-Ribosyl-L-homocysteine. S-Adenosyl-L-homocysteine + H2O <=> S-Ribosyl-L-homocysteine + Adenine (R00194, EC 3.2.2.9). Catalysed by adenosylhomocysteine nucleosidase: CSPHI_09155.
  Methanethiol => L-Methionine. O-Acetyl-L-homoserine + Methanethiol <=> L-Methionine + Acetate (R00651, EC 2.5.1.49). Catalysed by O-acetylhomoserine (thiol)-lyase: CSPHI_02330, CSPHI_02335.
  L-Homoserine => O-Acetyl-L-homoserine. Acetyl-CoA + L-Homoserine <=> CoA + O-Acetyl-L-homoserine (R01776, EC 2.3.1.31). Catalysed by homoserine O-acetyltransferase/O-succinyltransferase: CSPHI_02320.
  O-Acetyl-L-homoserine => L-Homocysteine. O-Acetyl-L-homoserine + Hydrogen sulfide <=> L-Homocysteine + Acetate (R01287, EC 2.5.1.49). Catalysed by O-acetylhomoserine (thiol)-lyase: CSPHI_02330, CSPHI_02335.
  O-Acetyl-L-homoserine => L-Homocysteine. O-Acetyl-L-homoserine + Thiosulfate + Thioredoxin + H+ <=> L-Homocysteine + Sulfite + Thioredoxin disulfide + Acetate (R02026). Catalysed by O-acetylhomoserine (thiol)-lyase: CSPHI_02330, CSPHI_02335.
  2-Oxobutanoate <=> (S)-2-Aminobutanoate. (S)-2-Aminobutanoate + 2-Oxoglutarate <=> 2-Oxobutanoate + L-Glutamate (R10991, EC 2.6.1.42). Catalysed by branched-chain amino acid aminotransferase: CSPHI_08060.
  L-Cysteine <=> Pyruvate. L-Cysteine + H2O <=> Hydrogen sulfide + Pyruvate + Ammonia (R00782, EC 4.4.1.13). Catalysed by cysteine-S-conjugate beta-lyase: CSPHI_08710.
  Mercaptopyruvate => 3-Mercaptolactate. 3-Mercaptolactate + NAD+ <=> Mercaptopyruvate + NADH + H+ (R03104, EC 1.1.1.27). Catalysed by L-lactate dehydrogenase: ldh (CSPHI_11815).
  Mercaptopyruvate => Pyruvate. Mercaptopyruvate + Thioredoxin <=> Hydrogen sulfide + Pyruvate + Thioredoxin disulfide (R03105, EC 2.8.1.2). Catalysed by thiosulfate/3-mercaptopyruvate sulfurtransferase: CSPHI_09650, CSPHI_11270.
  L-Cystine => Thiocysteine. L-Cystine + H2O <=> Pyruvate + Ammonia + Thiocysteine (R02408, EC 4.4.1.13). Catalysed by cysteine-S-conjugate beta-lyase: CSPHI_08710.
  L-Serine => Dehydroalanine. L-Serine <=> Dehydroalanine + H2O (R00590, EC 4.3.1.17). Catalysed by L-serine dehydratase: CSPHI_06140.
  O-Phospho-L-serine <=> 3-Phosphonooxypyruvate. O-Phospho-L-serine + 2-Oxoglutarate <=> 3-Phosphonooxypyruvate + L-Glutamate (R04173, EC 2.6.1.52). Catalysed by phosphoserine aminotransferase: CSPHI_09805.
  3-Phosphonooxypyruvate <=> 3-Phospho-D-glycerate. 3-Phospho-D-glycerate + NAD+ <=> 3-Phosphonooxypyruvate + NADH + H+ (R01513, EC 1.1.1.95). Catalysed by D-3-phosphoglycerate dehydrogenase / 2-oxoglutarate reductase: CSPHI_04615.
  O-Phospho-L-serine => L-Cysteine. O-Phospho-L-serine + Hydrogen sulfide <=> L-Cysteine + Orthophosphate (R07274, EC 2.5.1.47). Catalysed by cysteine synthase: CSPHI_09950.
  (2R)-3-Sulfolactate <=> 3-Sulfopyruvate. (2R)-3-Sulfolactate + NAD+ <=> 3-Sulfopyruvate + NADH + H+ (R07136, EC 1.1.1.37). Catalysed by malate dehydrogenase: CSPHI_03270.

Compounds on the reference map, across all species:
S-Adenosyl-L-methionine; S-Adenosyl-L-homocysteine; Pyruvate; L-Alanine; L-Aspartate; Glutathione; Sulfate; L-Serine; L-Methionine; Sulfite; L-Cysteine; 2-Oxobutanoate; L-Homocysteine; 5'-Methylthioadenosine; 3-Phospho-D-glycerate; L-Homoserine; Hydrogen sulfide; Methanethiol; L-Aspartate 4-semialdehyde; L-Cystine; L-Cysteate; 3-Sulfino-L-alanine; D-Cysteine; Mercaptopyruvate; O-Acetyl-L-serine; O-Phospho-L-serine; O-Acetyl-L-homoserine; O-Phospho-L-homoserine; O-Succinyl-L-homoserine; S-Adenosylmethioninamine; 4-Methylthio-2-oxobutanoic acid; 1-Aminocyclopropane-1-carboxylate; L-Homocystine; Thiocysteine; Dehydroalanine; L-Cystathionine; (S)-2-Aminobutanoate; L-Methionine S-oxide; 4-Phospho-L-aspartate; 5-Methylthio-D-ribose; N-Formylmethionine; 3-Phosphonooxypyruvate; S-Inosyl-L-homocysteine; S-Ribosyl-L-homocysteine; S-Methyl-5-thio-D-ribose 1-phosphate; S-Methyl-5-thio-D-ribulose 1-phosphate; Nicotianamine; Aminoacyl-L-methionine; S-Glutathionyl-L-cysteine; 3-Sulfinylpyruvate; 3-Sulfopyruvate; 3-Mercaptolactate; S-Sulfo-L-cysteine; Ethylene; 3-(Methylthio)propanoate; Sulfur dioxide; 1-Deoxy-D-xylulose 5-phosphate; HSO3-; (S)-3-Sulfolactate; (2R)-3-Sulfolactate; 1,2-Dihydroxy-5-(methylthio)pent-1-en-3-one; 2,3-Diketo-5-methylthiopentyl-1-phosphate; 2-Hydroxy-3-keto-5-methylthiopentenyl-1-phosphate; N-Acyl-L-homoserine lactone; 5'-S-Methyl-5'-thioinosine; gamma-L-Glutamyl-L-2-aminobutyrate; Ophthalmate; S-Methyl-1-thio-D-xylulose 5-phosphate

Modules complete in this genome:
  Cysteine biosynthesis, serine => cysteine (M00021)

Related pathways:
  Glycolysis / Gluconeogenesis; Alanine, aspartate and glutamate metabolism; Glycine, serine and threonine metabolism; Valine, leucine and isoleucine biosynthesis; Taurine and hypotaurine metabolism; Glutathione metabolism; Pyruvate metabolism; Propanoate metabolism; Pantothenate and CoA biosynthesis; Terpenoid backbone biosynthesis; Sulfur metabolism
